Pathway: ABC transporters - Melaminivora jejuensis
KEGG pathway mje02010
Organism: Melaminivora jejuensis (Prokaryotes > Bacteria > Betaproteobacteria > Melaminivora)
Projected from a reference pathway through KEGG orthologs, so not all of it need apply to this organism.
Class: Environmental Information Processing > Membrane transport

Interactions and regulation (reference wiring, genes placed by orthology):
* Key: -> activation, -| inhibition, => induced expression, =| repressed expression, --- binding, -+- dissociation, ..> indirect effect, -/- lost interaction, ... state change.
* Sulfate/Thiosulfate is linked to the complex of LVC68_05975 [cysA] + cysW + cysT + LVC68_05960 [cysP] (relation type not given)
* Orthophosphate is linked to the complex of pstB + pstA + pstC + pstS (relation type not given)
* Lipopolysaccharide is linked to the complex of LVC68_14395 [wzt] + LVC68_14390 [wzm] (relation type not given)
* Taurine is linked to LVC68_04570 [tauB] (relation type not given)
* Alkanesulfonate is linked to the complex of LVC68_00655 [ssuB] + LVC68_00660 [ssuC] + LVC68_00650 [ssuA]/LVC68_07620 [ssuA] (relation type not given)
* L-Glutamate/L-Aspartate is linked to the complex of LVC68_14080 [gltL] + LVC68_14090 [gltJ] + LVC68_14085 [gltK] + LVC68_14095 [gltI] (relation type not given)
* Fe3+ is linked to the complex of LVC68_03390 [afuC] + LVC68_03395 [afuB] + LVC68_09420 [afuA] (relation type not given)
* Molybdate is linked to the complex of modC + modB + modA (relation type not given)
* Lipoprotein is linked to the complex of LVC68_13410 [lolD] + LVC68_13415 [lolC_E_F] (relation type not given)
* Lipopolysaccharide is linked to the complex of lptB + lptG + lptF (relation type not given)
* Betaine/Choline/L-Proline is linked to the complex of proV + proW + proX (relation type not given)
* L-Valine/L-Leucine/L-Isoleucine is linked to the complex of LVC68_00695 [livF] group (LVC68_00695 [livF], LVC68_00825 [livF], LVC68_01595 [livF], LVC68_02190 [livF], LVC68_04940 [livF], LVC68_05040 [livF], LVC68_05550 [livF], LVC68_06360 [livF], LVC68_11755 [livF], LVC68_13680 [livF], LVC68_00060 [livF]) + livG group (livG, LVC68_01600 [livG], LVC68_13200 [livG], LVC68_00830 [livG], LVC68_02215 [livG], LVC68_04945 [livG], LVC68_05035 [livG], LVC68_05545 [livG], LVC68_06355 [livG], LVC68_13675 [livG], LVC68_00080 [livG]) + LVC68_00835 [livM] group (LVC68_00835 [livM], LVC68_02205 [livM], LVC68_04950 [livM], LVC68_05060 [livM], LVC68_05540 [livM], LVC68_06350 [livM], LVC68_11745 [livM], LVC68_13690 [livM], LVC68_00070 [livM]) + livH group (livH, LVC68_00685 [livH], LVC68_00840 [livH], LVC68_01605 [livH], LVC68_02210 [livH], LVC68_04955 [livH], LVC68_05055 [livH], LVC68_05535 [livH], LVC68_06345 [livH], LVC68_13685 [livH], LVC68_00075 [livH]) + LVC68_00680 [livK] group (LVC68_00680 [livK], LVC68_00820 [livK], LVC68_01020 [livK], LVC68_01610 [livK], LVC68_01975 [livK], LVC68_02195 [livK], LVC68_02200 [livK], LVC68_04930 [livK], LVC68_05045 [livK], LVC68_05050 [livK], LVC68_05625 [livK], LVC68_06165 [livK], LVC68_06185 [livK], LVC68_06340 [livK], LVC68_07700 [livK], LVC68_11735 [livK], LVC68_13670 [livK], LVC68_00065 [livK]) (relation type not given)
* Phospholipid is linked to the complex of LVC68_01150 [mlaF]/LVC68_13390 [mlaF] + mlaE/LVC68_01145 [mlaE]/LVC68_07935 [mlaE] + LVC68_13370 [mlaC] + mlaD/LVC68_01155 [mlaD]/LVC68_07940 [mlaD] + LVC68_13365 [mlaB] (relation type not given)
* Adenosine/Inosine/Uridine is linked to the complex of LVC68_05160 [bmpA]/LVC68_05165 [bmpA] + LVC68_05155 [nupC] + LVC68_05145 [nupA] + LVC68_05150 [nupB] (relation type not given)
* sn-Glycerol 3-phosphate is linked to the complex of LVC68_13065 [ugpC] + ugpE + ugpA + ugpB (relation type not given)

Genes:
* LVC68_05960: sulfate ABC transporter substrate-binding protein [K02048]
* LVC68_12295: sulfate ABC transporter substrate-binding protein [K23163]
* cysT (LVC68_05965): sulfate ABC transporter permease subunit CysT [K02046]
* cysW (LVC68_05970): sulfate ABC transporter permease subunit CysW [K02047]
* LVC68_05975: sulfate ABC transporter ATP-binding protein [K02045; EC 7.3.2.3]
* LVC68_04570: ATP-binding cassette domain-containing protein [K10831; EC 7.6.2.7]
* LVC68_00650: ABC transporter substrate-binding protein [K15553]
* LVC68_07620: ABC transporter substrate-binding protein [K15553]
* LVC68_00660: ABC transporter permease [K15554]
* LVC68_00655: ABC transporter ATP-binding protein [K15555; EC 7.6.2.14]
* modA (LVC68_05025): molybdate ABC transporter substrate-binding protein [K02020]
* modB (LVC68_05020): molybdate ABC transporter permease subunit [K02018]
* modC (LVC68_05015): molybdenum ABC transporter ATP-binding protein [K02017; EC 7.3.2.5]
* LVC68_09420: extracellular solute-binding protein [K02012]
* LVC68_03395: iron ABC transporter permease [K02011]
* LVC68_03390: ABC transporter ATP-binding protein [K02010; EC 7.2.2.7]
* proX (LVC68_12945): glycine betaine/L-proline ABC transporter substrate-binding protein ProX [K02002]
* proX (LVC68_12950): glycine betaine/L-proline ABC transporter substrate-binding protein ProX [K02002]
* proW (LVC68_12940): glycine betaine/L-proline ABC transporter permease ProW [K02001]
* proV (LVC68_12935): glycine betaine/L-proline ABC transporter ATP-binding protein ProV [K02000; EC 7.6.2.9]
* LVC68_13370: ABC transporter substrate-binding protein [K07323]
* LVC68_01155: MlaD family protein [K02067]
* LVC68_07940: MlaD family protein [K02067]
* mlaD (LVC68_13380): outer membrane lipid asymmetry maintenance protein MlaD [K02067]
* LVC68_01145: ABC transporter permease [K02066]
* LVC68_07935: ABC transporter permease [K02066]
* mlaE (LVC68_13385): lipid asymmetry maintenance ABC transporter permease subunit MlaE [K02066]
* LVC68_13365: STAS domain-containing protein [K07122]
* LVC68_01150: ATP-binding cassette domain-containing protein [K02065]
* LVC68_13390: ABC transporter ATP-binding protein [K02065]
* LVC68_05160: BMP family ABC transporter substrate-binding protein [K07335]
* LVC68_05165: BMP family ABC transporter substrate-binding protein [K07335]
* LVC68_05150: ABC transporter permease [K23535]
* LVC68_05155: ABC transporter permease [K23536]
* LVC68_05145: ABC transporter ATP-binding protein [K23537]
* ugpB (LVC68_13050): sn-glycerol-3-phosphate ABC transporter substrate-binding protein UgpB [K05813]
* ugpA (LVC68_13055): sn-glycerol-3-phosphate ABC transporter permease UgpA [K05814]
* ugpE (LVC68_13060): sn-glycerol-3-phosphate ABC transporter permease UgpE [K05815]
* LVC68_13065: sn-glycerol-3-phosphate import ATP-binding protein UgpC [K05816; EC 7.6.2.10]
* pstS (LVC68_12165): phosphate ABC transporter substrate-binding protein PstS [K02040]
* pstC (LVC68_12170): phosphate ABC transporter permease subunit PstC [K02037]
* pstA (LVC68_12175): phosphate ABC transporter permease PstA [K02038]
* pstB (LVC68_12180): phosphate ABC transporter ATP-binding protein PstB [K02036; EC 7.3.2.1]
* LVC68_14095: amino acid ABC transporter substrate-binding protein [K10001]
* LVC68_14085: amino acid ABC transporter permease [K10002]
* LVC68_14090: amino acid ABC transporter permease [K10003]
* LVC68_14080: amino acid ABC transporter ATP-binding protein [K10004; EC 7.4.2.1]
* LVC68_00680: ABC transporter substrate-binding protein [K01999]
* LVC68_00820: ABC transporter substrate-binding protein [K01999]
* LVC68_01020: ABC transporter substrate-binding protein [K01999]
* LVC68_01610: ABC transporter substrate-binding protein [K01999]
* LVC68_01975: branched-chain amino acid ABC transporter substrate-binding protein [K01999]
* LVC68_02195: ABC transporter substrate-binding protein [K01999]
* LVC68_02200: ABC transporter substrate-binding protein [K01999]
* LVC68_04930: ABC transporter substrate-binding protein [K01999]
* LVC68_05045: ABC transporter substrate-binding protein [K01999]
* LVC68_05050: ABC transporter substrate-binding protein [K01999]
* LVC68_05625: branched-chain amino acid ABC transporter substrate-binding protein [K01999]
* LVC68_06165: branched-chain amino acid ABC transporter substrate-binding protein [K01999]
* LVC68_06185: branched-chain amino acid ABC transporter substrate-binding protein [K01999]
* LVC68_06340: branched-chain amino acid ABC transporter substrate-binding protein [K01999]
* LVC68_07700: branched-chain amino acid ABC transporter substrate-binding protein [K01999]
* LVC68_11735: high-affinity branched-chain amino acid ABC transporter substrate-binding protein [K01999]
* LVC68_13670: substrate-binding domain-containing protein [K01999]
* LVC68_00065: ABC transporter substrate-binding protein [K01999]
* LVC68_00685: ABC transporter permease [K01997]
* LVC68_00840: branched-chain amino acid ABC transporter permease [K01997]
* LVC68_01605: branched-chain amino acid ABC transporter permease [K01997]
* LVC68_02210: branched-chain amino acid ABC transporter permease [K01997]
* LVC68_04955: branched-chain amino acid ABC transporter permease [K01997]
* LVC68_05055: branched-chain amino acid ABC transporter permease [K01997]
* LVC68_05535: branched-chain amino acid ABC transporter permease [K01997]
* LVC68_06345: branched-chain amino acid ABC transporter permease [K01997]
* livH (LVC68_11740): high-affinity branched-chain amino acid ABC transporter permease LivH [K01997]
* LVC68_13685: branched-chain amino acid ABC transporter permease [K01997]
* LVC68_00075: branched-chain amino acid ABC transporter permease [K01997]
* LVC68_00835: branched-chain amino acid ABC transporter permease [K01998]
* LVC68_01600: branched-chain amino acid ABC transporter ATP-binding protein/permease [K01995]
* LVC68_02205: branched-chain amino acid ABC transporter permease [K01998]
* LVC68_04950: branched-chain amino acid ABC transporter permease [K01998]
* LVC68_05060: branched-chain amino acid ABC transporter permease [K01998]
* LVC68_05540: ABC transporter ATP-binding protein [K01998]
* LVC68_06350: branched-chain amino acid ABC transporter permease [K01998]
* LVC68_11745: high-affinity branched-chain amino acid ABC transporter permease LivM [K01998]
* LVC68_13200: ABC transporter ATP-binding protein [K01995]
* LVC68_13690: branched-chain amino acid ABC transporter permease [K01998]
* LVC68_00070: branched-chain amino acid ABC transporter permease [K01998]
* LVC68_00830: ABC transporter ATP-binding protein [K01995]
* LVC68_02215: ABC transporter ATP-binding protein [K01995]
* LVC68_04945: ABC transporter ATP-binding protein [K01995]
* LVC68_05035: ABC transporter ATP-binding protein [K01995]
* LVC68_05545: ABC transporter ATP-binding protein [K01995]
* LVC68_06355: ABC transporter ATP-binding protein [K01995]
* livG (LVC68_11750): high-affinity branched-chain amino acid ABC transporter ATP-binding protein LivG [K01995]
* LVC68_13675: ABC transporter ATP-binding protein [K01995]
* LVC68_00080: ABC transporter ATP-binding protein [K01995]
* LVC68_00695: ABC transporter ATP-binding protein [K01996]
* LVC68_00825: ABC transporter ATP-binding protein [K01996]
* LVC68_01595: ABC transporter ATP-binding protein [K01996]
* LVC68_02190: ABC transporter ATP-binding protein [K01996]
* LVC68_04940: ABC transporter ATP-binding protein [K01996]
* LVC68_05040: ABC transporter ATP-binding protein [K01996]
* LVC68_05550: ABC transporter ATP-binding protein [K01996]
* LVC68_06360: ABC transporter ATP-binding protein [K01996]
* LVC68_11755: ABC transporter ATP-binding protein [K01996]
* LVC68_13680: ABC transporter ATP-binding protein [K01996]
* LVC68_00060: ABC transporter ATP-binding protein [K01996]
* LVC68_06880: extracellular solute-binding protein [K13893]
* yejB (LVC68_06900): microcin C ABC transporter permease YejB [K13894]
* LVC68_06915: ABC transporter permease [K13895]
* LVC68_06920: dipeptide ABC transporter ATP-binding protein [K13896]
* LVC68_14390: ABC transporter permease [K09690]
* LVC68_14395: ABC transporter ATP-binding protein [K09691; EC 7.5.2.14]
* LVC68_13415: lipoprotein-releasing ABC transporter permease subunit [K09808]
* LVC68_13410: ATP-binding cassette domain-containing protein [K09810; EC 7.6.2.-]
* lptF (LVC68_07680): LPS export ABC transporter permease LptF [K07091]
* lptG (LVC68_07675): LPS export ABC transporter permease LptG [K11720]
* lptB (LVC68_01550): LPS export ABC transporter ATP-binding protein [K06861; EC 7.5.2.5]
* msbA (LVC68_06795): lipid A export permease/ATP-binding protein MsbA [K11085; EC 7.5.2.6]
* LVC68_14145: ABC transporter ATP-binding protein/permease [K24821]
* LVC68_09140: ABC transporter ATP-binding protein/permease [K18893]
* LVC68_14245: type I secretion system permease/ATPase [K12536]
* LVC68_14250: type I secretion system permease/ATPase [K12536]
